Tetrahydrofolate interconversion in Pseudomonas vancouverensis

Class: One-carbon metabolism. Proteins placed by automatic annotation (unreviewed entries).

Member: glycine hydroxymethyltransferase (EC 2.1.2.1). Genes: glyA (EIY72_11120, A0A1H2NW73), glyA (EIY72_04950, A0A1H2PG00), glyA (EIY72_23125, A0A1H2PHV1)
  (6R)-5,10-methylene-5,6,7,8-tetrahydrofolate + glycine + H2O = (6S)-5,6,7,8-tetrahydrofolate + L-serine [RHEA:15481]
Member: methylenetetrahydrofolate reductase (NADH) (EC 1.5.1.54); methylenetetrahydrofolate reductase [NAD(P)H] (EC 1.5.1.20). Genes: metF (EIY72_05290, A0A1H2PGL0)
  (6S)-5-methyl-5,6,7,8-tetrahydrofolate + NAD(+) = (6R)-5,10-methylene-5,6,7,8-tetrahydrofolate + NADH + H(+) [RHEA:19821]
Member: methylenetetrahydrofolate dehydrogenase (NADP(+)) (EC 1.5.1.5); methenyltetrahydrofolate cyclohydrolase (EC 3.5.4.9). Genes: folD (EIY72_09805, A0A1H2NYM9)
  (6R)-5,10-methylene-5,6,7,8-tetrahydrofolate + NADP(+) = (6R)-5,10-methenyltetrahydrofolate + NADPH [RHEA:22812]
  (6R)-5,10-methenyltetrahydrofolate + H2O = (6R)-10-formyltetrahydrofolate + H(+) [RHEA:23700]
